Organism: Dioscorea dumetorum
Source: MapMan bin assignment (PLAZA 5.0)

Genes assigned to this bin (4):
DDU613G0477, DDU666G0011, DDU743G0094, DDU800G0006

MapMan bin: Protein biosynthesis > ribosome biogenesis > small ribosomal subunit (SSU) > SSU proteome > component RPS23
Identifier: 17.1.3.1.24
Parent bin: Protein biosynthesis > ribosome biogenesis > small ribosomal subunit (SSU) > SSU proteome
